MapMan bin: Protein biosynthesis > organelle machinery > mitochondrial ribosome > large ribosomal subunit proteome > component mtRPL3
Species: Brassica rapa
Database: MapMan bin assignment (PLAZA 5.0)
Identifier: 17.7.1.1.4
Parent bin: Protein biosynthesis > organelle machinery > mitochondrial ribosome > large ribosomal subunit proteome

Genes assigned to this bin (2):
- BraA01t03740Z
- BraA05t22061Z
